Valine, leucine and isoleucine degradation - Metarhizium brunneum
KEGG pathway mbrn00280
Organism: Metarhizium brunneum (Eukaryotes > Fungi > Ascomycetes > Sordariomycetes)
Genes are placed on KEGG's reference pathway by orthology. The organism may not use every step.
Class: Metabolism > Amino acid metabolism

Leucine degradation, leucine => acetoacetate + acetyl-CoA (module M00036, complete in this genome)
Step 1: L-Leucine <=> 4-Methyl-2-oxopentanoate. L-Leucine + 2-Oxoglutarate <=> 4-Methyl-2-oxopentanoate + L-Glutamate (R01090, EC 2.6.1.42). Catalysed by branched-chain amino acid aminotransferase: BAT2 (26239668), atnJ_1 (26243653), htyB (26245191), eca39 (26247274), atnJ_0 (26247717).
Step 2: 4-Methyl-2-oxopentanoate + Enzyme N6-(lipoyl)lysine => [Dihydrolipoyllysine-residue (2-methylpropanoyl)transferase] S-(3-methylbutanoyl)dihydrolipoyllysine. 4-Methyl-2-oxopentanoate + Thiamin diphosphate <=> 3-Methyl-1-hydroxybutyl-ThPP + CO2 (R07601, EC 1.2.4.4). Catalysed by 2-oxoisovalerate dehydrogenase E1 component subunit alpha: ODBA (26239581); 2-oxoisovalerate dehydrogenase E1 component subunit beta: bkdB (26239774). Then: 3-Methyl-1-hydroxybutyl-ThPP + Enzyme N6-(lipoyl)lysine <=> [Dihydrolipoyllysine-residue (2-methylpropanoyl)transferase] S-(3-methylbutanoyl)dihydrolipoyllysine + Thiamin diphosphate (R07602, EC 1.2.4.4). Catalysed by 2-oxoisovalerate dehydrogenase E1 component subunit alpha: ODBA; 2-oxoisovalerate dehydrogenase E1 component subunit beta: bkdB.
Step 3: [Dihydrolipoyllysine-residue (2-methylpropanoyl)transferase] S-(3-methylbutanoyl)dihydrolipoyllysine => 3-Methylbutanoyl-CoA + Enzyme N6-(dihydrolipoyl)lysine. 3-Methylbutanoyl-CoA + Enzyme N6-(dihydrolipoyl)lysine <=> CoA + [Dihydrolipoyllysine-residue (2-methylpropanoyl)transferase] S-(3-methylbutanoyl)dihydrolipoyllysine (R04097, EC 2.3.1.168). Catalysed by 2-oxoisovalerate dehydrogenase E2 component (dihydrolipoyl transacylase): Dbt (26240751).
Step 4: Enzyme N6-(dihydrolipoyl)lysine => Enzyme N6-(lipoyl)lysine. Enzyme N6-(dihydrolipoyl)lysine + NAD+ <=> Enzyme N6-(lipoyl)lysine + NADH + H+ (R07618, EC 1.8.1.4). Catalysed by dihydrolipoyl dehydrogenase: dld1 (26240159).
Step 5: From the product of step 3: 3-Methylbutanoyl-CoA => 3-Methylcrotonyl-CoA. 3-Methylbutanoyl-CoA + FAD <=> 3-Methylcrotonyl-CoA + FADH2 (R04095, EC 1.3.8.4, 1.3.8.7). Catalysed by acyl-CoA dehydrogenase: fadE12_0 (26239917), ACAD11 (26244549), Acad10 (26246302); isovaleryl-CoA dehydrogenase: IVD (26245283).
Step 6: 3-Methylcrotonyl-CoA => 3-Methylglutaconyl-CoA. ATP + 3-Methylcrotonyl-CoA + HCO3- <=> ADP + Orthophosphate + 3-Methylglutaconyl-CoA (R04138, EC 6.4.1.4). Catalysed by 3-methylcrotonyl-CoA carboxylase alpha subunit: MCCC1 (26243053); 3-methylcrotonyl-CoA carboxylase beta subunit: G6M90_00g091680 (26245284).
Step 7: 3-Methylglutaconyl-CoA <=> (S)-3-Hydroxy-3-methylglutaryl-CoA. (S)-3-Hydroxy-3-methylglutaryl-CoA <=> 3-Methylglutaconyl-CoA + H2O (R02085, EC 4.2.1.18). Catalysed by methylglutaconyl-CoA hydratase: auh (26240319).
Step 8: (S)-3-Hydroxy-3-methylglutaryl-CoA => Acetoacetate. (S)-3-Hydroxy-3-methylglutaryl-CoA <=> Acetyl-CoA + Acetoacetate (R01360, EC 4.1.3.4). Catalysed by hydroxymethylglutaryl-CoA lyase: liuE (26239448), HMGCL (26247409).

Further reactions
  (S)-Methylmalonyl-CoA <=> (R)-Methylmalonyl-CoA. (R)-Methylmalonyl-CoA <=> (S)-Methylmalonyl-CoA (R02765, EC 5.1.99.1). Catalysed by methylmalonyl-CoA/ethylmalonyl-CoA epimerase: G6M90_00g095210 (26241232).
  3-Methyl-2-oxobutanoic acid + Thiamin diphosphate => 2-Methyl-1-hydroxypropyl-ThPP. 3-Methyl-2-oxobutanoic acid + Thiamin diphosphate <=> 2-Methyl-1-hydroxypropyl-ThPP + CO2 (R07599, EC 1.2.4.4). Catalysed by 2-oxoisovalerate dehydrogenase E1 component subunit alpha: ODBA; 2-oxoisovalerate dehydrogenase E1 component subunit beta: bkdB.
  2-Methyl-1-hydroxypropyl-ThPP + Enzyme N6-(lipoyl)lysine <=> [Dihydrolipoyllysine-residue (2-methylpropanoyl)transferase] S-(2-methylpropanoyl)dihydrolipoyllysine + Thiamin diphosphate (R07600, EC 1.2.4.4). Catalysed by 2-oxoisovalerate dehydrogenase E1 component subunit alpha: ODBA; 2-oxoisovalerate dehydrogenase E1 component subunit beta: bkdB.
  (S)-3-Methyl-2-oxopentanoic acid + Thiamin diphosphate => 2-Methyl-1-hydroxybutyl-ThPP. (S)-3-Methyl-2-oxopentanoic acid + Thiamin diphosphate <=> 2-Methyl-1-hydroxybutyl-ThPP + CO2 (R07603, EC 1.2.4.4). Catalysed by 2-oxoisovalerate dehydrogenase E1 component subunit alpha: ODBA; 2-oxoisovalerate dehydrogenase E1 component subunit beta: bkdB.
  Enzyme N6-(lipoyl)lysine + 2-Methyl-1-hydroxybutyl-ThPP => [Dihydrolipoyllysine-residue (2-methylpropanoyl)transferase] S-(2-methylbutanoyl)dihydrolipoyllysine + Thiamin diphosphate. 2-Methyl-1-hydroxybutyl-ThPP + Enzyme N6-(lipoyl)lysine <=> [Dihydrolipoyllysine-residue (2-methylpropanoyl)transferase] S-(2-methylbutanoyl)dihydrolipoyllysine + Thiamin diphosphate (R07604, EC 1.2.4.4). Catalysed by 2-oxoisovalerate dehydrogenase E1 component subunit alpha: ODBA; 2-oxoisovalerate dehydrogenase E1 component subunit beta: bkdB.
  [Dihydrolipoyllysine-residue (2-methylpropanoyl)transferase] S-(2-methylbutanoyl)dihydrolipoyllysine => (S)-2-Methylbutanoyl-CoA + Enzyme N6-(dihydrolipoyl)lysine. (S)-2-Methylbutanoyl-CoA + Enzyme N6-(dihydrolipoyl)lysine <=> CoA + [Dihydrolipoyllysine-residue (2-methylpropanoyl)transferase] S-(2-methylbutanoyl)dihydrolipoyllysine (R03174, EC 2.3.1.168). Catalysed by 2-oxoisovalerate dehydrogenase E2 component (dihydrolipoyl transacylase): Dbt.
  (S)-2-Methylbutanoyl-CoA => 2-Methylbut-2-enoyl-CoA. (S)-2-Methylbutanoyl-CoA + Acceptor <=> 2-Methylbut-2-enoyl-CoA + Reduced acceptor (R03172, EC 1.3.8.5, 1.3.8.7). Catalysed by acyl-CoA dehydrogenase: fadE12_0, ACAD11, Acad10; short-chain 2-methylacyl-CoA dehydrogenase: Acadsb (26238081).
  2-Methylbut-2-enoyl-CoA => (2S,3S)-3-Hydroxy-2-methylbutanoyl-CoA. (2S,3S)-3-Hydroxy-2-methylbutanoyl-CoA <=> 2-Methylbut-2-enoyl-CoA + H2O (R04204, EC 4.2.1.17). Catalysed by enoyl-CoA hydratase: ECHS1 (26238473), G6M90_00g046290 (26242097).
  (2S,3S)-3-Hydroxy-2-methylbutanoyl-CoA <=> 2-Methylacetoacetyl-CoA. (2S,3S)-3-Hydroxy-2-methylbutanoyl-CoA + NAD+ <=> 2-Methylacetoacetyl-CoA + NADH + H+ (R04203, EC 1.1.1.35). Catalysed by 3-hydroxyacyl-CoA dehydrogenase: lcdH (26242344).
  2-Methylacetoacetyl-CoA => Propanoyl-CoA + Acetyl-CoA. Propanoyl-CoA + Acetyl-CoA <=> CoA + 2-Methylacetoacetyl-CoA (R00927, EC 2.3.1.16). Catalysed by acetyl-CoA acyltransferase 1: POT1_0 (26238883), POT1_1 (26239676), Acaa1b (26239966).
  Acetyl-CoA <=> Acetoacetyl-CoA. 2 Acetyl-CoA <=> CoA + Acetoacetyl-CoA (R00238, EC 2.3.1.16, 2.3.1.9). Catalysed by acetyl-CoA C-acetyltransferase: acat1 (26237666), erg10 (26245920); acetyl-CoA acyltransferase 1: POT1_0, POT1_1, Acaa1b.
  Acetyl-CoA + Acetoacetyl-CoA => (S)-3-Hydroxy-3-methylglutaryl-CoA. (S)-3-Hydroxy-3-methylglutaryl-CoA + CoA <=> Acetyl-CoA + H2O + Acetoacetyl-CoA (R01978, EC 2.3.3.10). Catalysed by hydroxymethylglutaryl-CoA synthase: hcs1_1 (26239611).
  [Dihydrolipoyllysine-residue (2-methylpropanoyl)transferase] S-(2-methylpropanoyl)dihydrolipoyllysine => 2-Methylpropanoyl-CoA + Enzyme N6-(dihydrolipoyl)lysine. 2-Methylpropanoyl-CoA + Enzyme N6-(dihydrolipoyl)lysine <=> CoA + [Dihydrolipoyllysine-residue (2-methylpropanoyl)transferase] S-(2-methylpropanoyl)dihydrolipoyllysine (R02662, EC 2.3.1.168). Catalysed by 2-oxoisovalerate dehydrogenase E2 component (dihydrolipoyl transacylase): Dbt.
  2-Methylpropanoyl-CoA => 2-Methylprop-2-enoyl-CoA. 2-Methylpropanoyl-CoA + Acceptor <=> 2-Methylprop-2-enoyl-CoA + Reduced acceptor (R02661, EC 1.3.8.5, 1.3.8.7). Catalysed by acyl-CoA dehydrogenase: fadE12_0, ACAD11, Acad10; short-chain 2-methylacyl-CoA dehydrogenase: Acadsb.
  2-Methylprop-2-enoyl-CoA => (S)-3-Hydroxyisobutyryl-CoA. 2-Methylprop-2-enoyl-CoA + H2O <=> (S)-3-Hydroxyisobutyryl-CoA (R04224, EC 4.2.1.17). Catalysed by enoyl-CoA hydratase: ECHS1, G6M90_00g046290.
  (S)-3-Hydroxyisobutyryl-CoA => (S)-3-Hydroxyisobutyrate. (S)-3-Hydroxyisobutyryl-CoA + H2O <=> CoA + (S)-3-Hydroxyisobutyrate (R05064, EC 3.1.2.4). Catalysed by 3-hydroxyisobutyryl-CoA hydrolase: HIBCH (26245062).
  (S)-3-Hydroxyisobutyrate <=> (S)-Methylmalonate semialdehyde. (S)-3-Hydroxyisobutyrate + NAD+ <=> (S)-Methylmalonate semialdehyde + NADH + H+ (R05066, EC 1.1.1.31). Catalysed by 3-hydroxyisobutyrate/3-hydroxypropionate dehydrogenase: G6M90_00g018890 (26238095).
  (S)-Methylmalonate semialdehyde => Methylmalonate. (S)-Methylmalonate semialdehyde + NAD+ + H2O <=> Methylmalonate + NADH + H+ (R03869, EC 1.2.1.3). Catalysed by aldehyde dehydrogenase (NAD+): ALTA10_0 (26238360), G6M90_00g073670 (26241731), ALDH (26241987), CLAH10 (26244104), citD (26245844), ALTA10_3 (26246478), ALTA10_1 (26246564), ALDH (26247599).
  Methylmalonate => (R)-Methylmalonyl-CoA. Methylmalonate + CoA + ATP <=> (R)-Methylmalonyl-CoA + AMP + Diphosphate (R03383, EC 6.2.1.-). Catalysed by malonyl-CoA/methylmalonyl-CoA synthetase: Acsf3 (26237468), AAE13 (26242232), ACSF3 (26242618).
  3-Methylcrotonyl-CoA <=> 3-Hydroxyisovaleryl-CoA. 3-Hydroxyisovaleryl-CoA <=> 3-Methylcrotonyl-CoA + H2O (R04137, EC 4.2.1.17). Catalysed by enoyl-CoA hydratase: ECHS1, G6M90_00g046290.
  Acetoacetate <=> Acetoacetyl-CoA. Succinyl-CoA + Acetoacetate <=> Succinate + Acetoacetyl-CoA (R00410, EC 2.8.3.5). Catalysed by 3-oxoacid CoA-transferase: OXCT1_0 (26240195), OXCT1_1 (26246059).
  Acetoacetate => Acetoacetyl-CoA. ATP + Acetoacetate + CoA <=> AMP + Diphosphate + Acetoacetyl-CoA (R01357, EC 6.2.1.16). Catalysed by acetoacetyl-CoA synthetase: vrtB_0 (26240073), vrtB_1 (26242673), AACS (26244621).
  L-Valine <=> 3-Methyl-2-oxobutanoic acid. L-Valine + 2-Oxoglutarate <=> 3-Methyl-2-oxobutanoic acid + L-Glutamate (R01214, EC 2.6.1.42). Catalysed by branched-chain amino acid aminotransferase: BAT2, atnJ_1, htyB, eca39, atnJ_0.
  2-Methyl-3-oxopropanoate => Propanoyl-CoA. 2-Methyl-3-oxopropanoate + CoA + NAD+ <=> Propanoyl-CoA + CO2 + NADH + H+ (R00922, EC 1.2.1.27). Catalysed by malonate-semialdehyde dehydrogenase (acetylating) / methylmalonate-semialdehyde dehydrogenase: Aldh6a1 (26240598).
  L-Isoleucine => (S)-3-Methyl-2-oxopentanoic acid. L-Isoleucine + H2O + Oxygen <=> (S)-3-Methyl-2-oxopentanoic acid + Ammonia + Hydrogen peroxide (R02197, EC 1.4.3.2). Catalysed by L-amino-acid oxidase: lox (26246814).
  L-Isoleucine <=> (S)-3-Methyl-2-oxopentanoic acid. L-Isoleucine + 2-Oxoglutarate <=> (S)-3-Methyl-2-oxopentanoic acid + L-Glutamate (R02199, EC 2.6.1.42). Catalysed by branched-chain amino acid aminotransferase: BAT2, atnJ_1, htyB, eca39, atnJ_0.
  L-3-Aminoisobutanoate <=> (S)-Methylmalonate semialdehyde. L-3-Aminoisobutanoate + 2-Oxoglutarate <=> (S)-Methylmalonate semialdehyde + L-Glutamate (R04188, EC 2.6.1.22). Catalysed by 4-aminobutyrate aminotransferase / (S)-3-amino-2-methylpropionate transaminase: gatA_2 (26244915).

Modules complete in this genome
  Leucine degradation, leucine => acetoacetate + acetyl-CoA (M00036)
